Organism: Daucus carota
Source: MapMan bin assignment (PLAZA 5.0)

Replication host factor (4):
DCAR_002630, DCAR_004207, DCAR_023510, DCAR_029211

Replication host factor (1):
DCAR_024976

Replication host factor (2):
DCAR_005606, DCAR_024975

MapMan bin: External stimuli response > virus > tobamovirus multiplication
Identifier: 26.11.2
Parent bin: External stimuli response > virus
Child terms with annotated genes: External stimuli response > virus > tobamovirus multiplication > replication host factor (TOM1) (4); External stimuli response > virus > tobamovirus multiplication > replication host factor (TOM2A) (1); External stimuli response > virus > tobamovirus multiplication > replication host factor (TOM2B) (2)
